A KEGG organism pathway
Organism: Rhodopseudomonas palustris BisB18 (Prokaryotes > Bacteria > Alphaproteobacteria > Rhodopseudomonas)
Projected from a reference pathway through KEGG orthologs, so not all of it need apply to this organism.

Reaction sequence 1 (genes listed for only part of it):
(1) Chorismate <=> 4-Hydroxybenzoate. Reaction R01302. No gene is listed for this step.
(2) 4-Hydroxybenzoate + all-trans-Polyprenyl diphosphate => 4-Hydroxy-3-polyprenylbenzoate. all-trans-Polyprenyl diphosphate + 4-Hydroxybenzoate <=> 4-Hydroxy-3-polyprenylbenzoate + Diphosphate (R05000, EC 2.5.1.39). Catalysed by 4-hydroxybenzoate polyprenyltransferase: RPC_4711.
(3) 4-Hydroxy-3-polyprenylbenzoate => 2-Polyprenylphenol. 2-Polyprenylphenol + CO2 <=> 4-Hydroxy-3-polyprenylbenzoate (R04985, EC 4.1.1.98). Catalysed by 4-hydroxy-3-polyprenylbenzoate decarboxylase: RPC_4781; flavin prenyltransferase: RPC_0842, RPC_4782.
(4) 2-Polyprenylphenol => 2-Polyprenyl-6-hydroxyphenol. 2-Polyprenylphenol + Prephenate + Acceptor <=> 2-Polyprenyl-6-hydroxyphenol + Phenylpyruvate + CO2 + Reduced acceptor (R13439, EC 1.97.1.15). Catalysed by 2-(all-trans-polyprenyl)phenol 6-hydroxylase (prephenate) UbiU: RPC_4779; 2-(all-trans-polyprenyl)phenol 6-hydroxylase (prephenate) UbiV: RPC_4778.
(5) 2-Polyprenyl-6-hydroxyphenol => 2-Polyprenyl-6-methoxyphenol. 2-Polyprenyl-6-hydroxyphenol + S-Adenosyl-L-methionine <=> 2-Polyprenyl-6-methoxyphenol + S-Adenosyl-L-homocysteine (R08769, EC 2.1.1.222). Catalysed by 2-polyprenyl-6-hydroxyphenyl methylase / 3-demethylubiquinone-9 3-methyltransferase: RPC_0515.
(6) 2-Polyprenyl-6-methoxyphenol => 2-Methoxy-6-all-trans-polyprenyl-1,4-benzoquinol. 2-Polyprenyl-6-methoxyphenol + Prephenate + Acceptor <=> 2-Methoxy-6-all-trans-polyprenyl-1,4-benzoquinol + Phenylpyruvate + CO2 + Reduced acceptor (R13440, EC 1.97.1.15). Catalysed by 2-(all-trans-polyprenyl)phenol 6-hydroxylase (prephenate) UbiU: RPC_4779; 2-(all-trans-polyprenyl)phenol 6-hydroxylase (prephenate) UbiV: RPC_4778.
(7) 2-Methoxy-6-all-trans-polyprenyl-1,4-benzoquinol => 5-Methoxy-2-methyl-3-(all-trans-polyprenyl)benzene-1,4-diol. S-Adenosyl-L-methionine + 2-Methoxy-6-all-trans-polyprenyl-1,4-benzoquinol <=> S-Adenosyl-L-homocysteine + 5-Methoxy-2-methyl-3-(all-trans-polyprenyl)benzene-1,4-diol (R09737, EC 2.1.1.201). Catalysed by demethylmenaquinone methyltransferase / 2-methoxy-6-polyprenyl-1,4-benzoquinol methylase: RPC_0378.
(8) 5-Methoxy-2-methyl-3-(all-trans-polyprenyl)benzene-1,4-diol => 3-Demethylubiquinol. 5-Methoxy-2-methyl-3-(all-trans-polyprenyl)benzene-1,4-diol + Prephenate + Acceptor <=> 3-Demethylubiquinol + Phenylpyruvate + CO2 + Reduced acceptor (R13441, EC 1.97.1.15). Catalysed by 2-(all-trans-polyprenyl)phenol 6-hydroxylase (prephenate) UbiU: RPC_4779; 2-(all-trans-polyprenyl)phenol 6-hydroxylase (prephenate) UbiV: RPC_4778.
(9) 3-Demethylubiquinol => Ubiquinol. S-Adenosyl-L-methionine + 3-Demethylubiquinol <=> S-Adenosyl-L-homocysteine + Ubiquinol (R12657, EC 2.1.1.64). Catalysed by 2-polyprenyl-6-hydroxyphenyl methylase / 3-demethylubiquinone-9 3-methyltransferase: RPC_0515.

Further reactions:
* Demethylmenaquinol => Menaquinol. Demethylmenaquinol + S-Adenosyl-L-methionine <=> Menaquinol + S-Adenosyl-L-homocysteine (R09736, EC 2.1.1.163). Catalysed by demethylmenaquinone methyltransferase / 2-methoxy-6-polyprenyl-1,4-benzoquinol methylase: RPC_0378.
* 2-Polyprenyl-6-methoxyphenol => 2-Methoxy-6-all-trans-polyprenyl-1,4-benzoquinol. 2-Polyprenyl-6-methoxyphenol + Oxygen <=> 2-Methoxy-6-all-trans-polyprenyl-1,4-benzoquinol + H2O (R12658, EC 1.14.13.-). Catalysed by 2-octaprenyl-6-methoxyphenol hydroxylase: RPC_0267, RPC_2617.
* Phylloquinone => Phylloquinol. Phylloquinone + NADH + H+ <=> Phylloquinol + NAD+ (R03816, EC 1.6.5.2). Catalysed by NAD(P)H dehydrogenase (quinone): RPC_0109; NAD(P)H dehydrogenase (quinone): RPC_0784.
* Menaquinone => Menaquinol. Menaquinone + H+ + NADH <=> Menaquinol + NAD+ (R02964, EC 1.6.5.2). Catalysed by NAD(P)H dehydrogenase (quinone): RPC_0109; NAD(P)H dehydrogenase (quinone): RPC_0784.
* 2-Polyprenyl-6-methoxyphenol + Oxygen <=> 2-Polyprenyl-6-methoxy-1,4-benzoquinone + H2O (R08773, EC 1.14.13.-). Catalysed by 2-octaprenyl-6-methoxyphenol hydroxylase: RPC_0267, RPC_2617.
* 2-Polyprenyl-6-methoxy-1,4-benzoquinone + S-Adenosyl-L-methionine <=> 2-Polyprenyl-3-methyl-6-methoxy-1,4-benzoquinone + S-Adenosyl-L-homocysteine (R08774). Catalysed by demethylmenaquinone methyltransferase / 2-methoxy-6-polyprenyl-1,4-benzoquinol methylase: RPC_0378.

Other genes on the map:
* RPC_4780: conserved hypothetical protein [K24843]

Compounds on the reference map, across all species:
L-Tyrosine; 4-Hydroxybenzoate; p-Coumaroyl-CoA; Chorismate; Geranyl diphosphate; Geranylgeranyl diphosphate; Ubiquinol; Ubiquinone; trans-Cinnamate; Homogentisate; 4-Coumarate; Menaquinone; Isochorismate; 3-(4-Hydroxyphenyl)pyruvate; Phylloquinone; alpha-Tocopherol; gamma-Tocopherol; 2-Succinylbenzoate; 4-Hydroxybenzoyl-CoA; 2-Succinylbenzoyl-CoA; Phylloquinol; 1,4-Dihydroxy-2-naphthoate; (R)-3-(4-Hydroxyphenyl)lactate; 4-(beta-D-Glucosyloxy)benzoate; all-trans-Nonaprenyl diphosphate; Phytyl diphosphate; 2-Polyprenylphenol; (1R,6R)-6-Hydroxy-2-succinylcyclohexa-2,4-diene-1-carboxylate; Menaquinol; all-trans-Polyprenyl diphosphate; 4-Hydroxy-3-polyprenylbenzoate; Vitamin K1 epoxide; Spirodilactone; Geranylhydroquinone; 2-Phytyl-1,4-naphthoquinone; delta-Tocopherol; beta-Tocopherol; alpha-Tocotrienol; beta-Tocotrienol; gamma-Tocotrienol; delta-Tocotrienol; 1,4-Dihydroxy-2-naphthoyl-CoA; 2-Methyl-6-phytylquinol; 2,3-Dimethyl-5-phytylquinol; 2-Succinyl-5-enolpyruvyl-6-hydroxy-3-cyclohexene-1-carboxylate; Plastoquinol-9; Futalosine; Dehypoxanthine futalosine; Cyclic dehypoxanthine futalosine; 1,4-Dihydroxy-6-naphthoate; Shikonin; 2-Polyprenyl-6-hydroxyphenol; 2-Polyprenyl-6-methoxyphenol; 3,4-Dihydroxy-5-polyprenylbenzoate; 3-Methoxy-4-hydroxy-5-polyprenylbenzoate; 2-Polyprenyl-3-methyl-6-methoxy-1,4-benzoquinone; 2-Polyprenyl-3-methyl-5-hydroxy-6-methoxy-1,4-benzoquinone; 2-Methyl-6-solanyl-1,4-benzoquinol; Geranyl-hydroxybenzoate; 3''-Hydroxy-geranylhydroquinone; Deoxyshikonin; Dihydroechinofuran; Dihydroshikonofuran; Demethylmenaquinol; 2-Methoxy-6-all-trans-polyprenyl-1,4-benzoquinol; 5-Methoxy-2-methyl-3-(all-trans-polyprenyl)benzene-1,4-diol; 2,3-Epoxymenaquinone; 6-Geranylgeranyl-2-methylbenzene-1,4-diol; 6-Geranylgeranyl-2,3-dimethylbenzene-1,4-diol; 3-[(1-Carboxyvinyl)oxy]benzoate; 6-Amino-6-deoxyfutalosine; Demethylphylloquinol; 3-Demethylubiquinol; 2-Carboxy-1,4-naphthoquinone

This pathway is Ubiquinone and other terpenoid-quinone biosynthesis - Rhodopseudomonas palustris BisB18.
KEGG pathway rpc00130
Class: Metabolism > Metabolism of cofactors and vitamins

Ubiquinone (UQ), also called coenzyme Q, and plastoquinone (PQ) are electron carriers in oxidative phosphorylation and photosynthesis, respectively. The quinoid nucleus of ubiquinone is derived from the shikimate pathway; 4-hydroxybenzoate is directly formed from chorismate in bacteria, while it can be formed from either chorismate or tyrosine in yeast. The following biosynthesis of terpenoid moiety involves reactions of prenylation, decarboxylation, and three hydroxylations alternating with three methylations. The order of these reactions are somewhat different between bacteria and yeast. Phylloquinone (vitamin K1), menaquinone (vitamin K2), and tocopherol (vitamin E) are fat-soluble vitamins. Phylloquinone is a compound present in all photosynthetic plants serving as a cofactor for photosystem I-mediated electron transport. Menaquinone is an obligatory component of the electron-transfer pathway in bacteria.

Related pathways:
* Oxidative phosphorylation; Phenylalanine, tyrosine and tryptophan biosynthesis; Terpenoid backbone biosynthesis
